Carbohydrate metabolism > trehalose metabolism
Oryza sativa ssp. indica, MapMan bin assignment (PLAZA 5.0)

Identifier: 3.3
Parent bin: Carbohydrate metabolism
Child terms with annotated genes: Carbohydrate metabolism > trehalose metabolism > trehalose-6-phosphate synthase (1); Carbohydrate metabolism > trehalose metabolism > trehalose-6-phosphate phosphatase (10); Carbohydrate metabolism > trehalose metabolism > trehalase (1)

Carbohydrate metabolism > trehalose metabolism > trehalose-6-phosphate synthase (1):
- OsR498G0511190900.01

Carbohydrate metabolism > trehalose metabolism > trehalose-6-phosphate phosphatase (10):
OsR498G0409048600.01, OsR498G0306065700.01, OsR498G0714783700.01, OsR498G0204464600.01, OsR498G0816064500.01, OsR498G0611878400.01, OsR498G0714317500.01, OsR498G0917279900.01, OsR498G0204791500.01, OsR498G1019158200.01

Carbohydrate metabolism > trehalose metabolism > trehalase (1):
OsR498G1019057600.01
